Bacillus halodurans C-125
=========================

Carbohydrate-active enzymes of this genome, by CAZy family (locus or protein name [GenBank protein]).
Taxonomy ID: 272558
Lineage: cellular organisms; Bacteria; Firmicutes; Bacilli; Bacillales; Bacillaceae; Bacillus; Bacillus halodurans
Glycoside Hydrolases (GH) in 56 proteins; GlycosylTransferases (GT) in 28 proteins; Polysaccharide Lyases (PL) in 5 proteins; Carbohydrate Esterases (CE) in 16 proteins; Carbohydrate-Binding Modules (CBM) in 17 proteins

GH1 (4): β-glucosidase (BglA;BH1923) [BAB05642.1]; BH0182 (fragment) [BAB03901.1]; BH0596 (GblH) [BAB04315.1]; BH3918 (YdhP) [BAB07637.1]
GH2 (1): BH2723 [BAB06442.1]
GH3 (1): BH0675 [BAB04394.1]
GH3+CBM6 (1): BH1908 [BAB05627.1]
GH4 (3): α-galactosidase (MelA;BH2228) [BAB05947.1]; BH0183 (LicH) [BAB03902.1]; BH0912 [BAB04631.1]
GH5+CBM46 (1): β-glucanase (CelB;BH0603) [BAB04322.1]
GH8 (1): reducing-end-xylose releasing exo-oligoxylanase (Rex;BH2105) [BAB05824.1]
GH10 (1): xylanase A (XynA;XylA;BH2120) [BAA00055.1]
GH11 (1): xylanase (BH0899) [BAB04618.1]
GH13+CBM26+CBM25 (1): α-amylase G-6 (BH0413) [BAB04132.1]
GH13 (3): BH0872 (TreA) [BAB04591.1]; BH2903 [BAB06622.1]; BH3868 [BAB07587.1]
GH16+CBM6 (1): BH3231 (probable fragment) [BAB06950.1]
GH16+GH16+GH16 (1): BH3232 (BglS) [BAB06951.1]
GH16 (1): endo-β-1,3(4)-glucanase (BH2115;Bgn2115) (fragment) [BAB05834.1]
GH18+CBM5 (1): chitinase J (BH0916) [BAB04635.1]
GH23 (2): BH1391 [BAB05110.1]; BH2852 [BAB06571.1]
GH27 (1): BH1870 [BAB05589.1]
GH31 (3): BH0704 [BAB04423.1]; BH1905 [BAB05624.1]; BH2055 [BAB05774.1]
GH32 (1): BH1858 (SacA) [BAB05577.1]
GH36 (1): BH2223 [BAB05942.1]
GH38 (2): BH0788+BH0789 [BAB04507.1]; BH0791 [BAB04510.1]
GH39 (1): β-xylosidase (XylBH39;Bxyl;BH1068) [BAB04787.1]
GH42 (2): BH2022 (LacA) [BAB05741.1]; BH3701 [BAB07420.1]
GH43 (3): β-xylosidase (XynB;XylBH43;BH3683) [BAB07402.1]; BH1867 [BAB05586.1]; BH1878 [BAB05597.1]
GH51 (2): BH1861 (AbfA) [BAB05580.1]; BH1874 (Xsa) [BAB05593.1]
GH52 (1): BH2114 [BAB05833.1]
GH57+GT4 (1): BH1415 [BAB05134.1]
GH67 (1): BH1061 [BAB04780.1]
GH81+CBM6+CBM56 (1): BH0236 [BAB03955.1]
GH85+CBM32 (1): endo-β-N-acetylglucosaminidase (Endo-BH;BH0785) [BAB04504.1]
GH88 (1): BH2054 [BAB05773.1]
GH95 (1): BH0842 [BAB04561.1]
GH105 (2): BH0485 [BAB04204.1]; BH1120 [BAB04839.1]
GH125 (1): BH0790 [BAB04509.1]
GHnc (1): BH3691 [BAB07410.1]
GT2 (8): BH2231 [BAB05950.1]; BH2769 [BAB06488.1]; BH3367 (SpsA) [BAB07086.1]; BH3373 (CgeD) [BAB07092.1]; BH3658 [BAB07377.1]; BH3661 (TuaG) [BAB07380.1]; BH3713 [BAB07432.1]; BH3714 [BAB07433.1]
GT2+GT4 (1): BH3657 [BAB07376.1]
GT4 (9): BH1683 [BAB05402.1]; BH2305 [BAB06024.1]; BH2688 [BAB06407.1]; BH3376 [BAB07095.1]; BH3380 [BAB07099.1]; BH3382 [BAB07101.1]; BH3662 [BAB07381.1]; BH3663 [BAB07382.1]; BH3712 [BAB07431.1]
GT5 (1): BH1085 [BAB04804.1]
GT28 (2): BH1957 [BAB05676.1]; BH2565 (MurG) [BAB06284.1]
GT35 (1): BH1084 (GlgP) [BAB04803.1]
GT51 (4): BH1201 [BAB04920.1]; BH1702 (PonA) [BAB05421.1]; BH3229 [BAB06948.1]; BH3812 [BAB07531.1]
PL1 (2): pectate lyase (Pel-4A;BH0698) [BAB04417.1]; pectate lyase (Pel-4B;BH3819) [BAB07538.1]
PL9 (1): BH0494 (PelX) [BAB04213.1]
PL11 (2): BH1114 [BAB04833.1]; BH1116 [BAB04835.1]
CE1 (1): BH1440 [BAB05159.1]
CE4 (7): BH0243 [BAA90851.1]; BH0857 [BAB04576.1]; BH0895 [BAB04614.1]; BH1302 [BAB05021.1]; BH1917 (NotB) [BAB05636.1]; BH2406 [BAB06125.1]; BH3902 [BAB07621.1]
CE7 (1): BH3326 [BAB07045.1]
CE9 (1): BH0421 (NagA) [BAB04140.1]
CE10 (2): BH2248 [BAB05967.1]; BH2806 [BAB06525.1]
CE12 (2): acetyl xylan esterase (Rgae;BH1115) [BAB04834.1]; BH3963 [BAB07682.1]
CE14 (2): BH1682 [BAB05401.1]; BH3320 [BAB07039.1]
CBM33+CBM5 (1): BH1303 [BAB05022.1]
CBM34+GH13 (1): BH2927 [BAB06646.1]
CBM41+CBM41+CBM48+GH13 (1): BH3697 [BAB07416.1]
CBM48+GH13 (1): BH3264 (AmyX) [BAB06983.1]
CBM50+CBM50+GH18 (1): BH2292 [BAB06011.1]
CBM61+GH53+CBM61 (1): BH2023 [BAB05742.1]